Oxidative phosphorylation - Sporomusa ovata
KEGG pathway sova00190
Organism: Sporomusa ovata (Prokaryotes > Bacteria > other Bacillota > Sporomusa)
Genes are placed on KEGG's reference pathway by orthology. The organism may not use every step.
Only part of this genome's gene assignments is listed here.
Class: Metabolism > Energy metabolism

Reactions:
- Ubiquinone + NADH + H+ => Ubiquinol + NAD+. Ubiquinone + NADH + H+ + 4 H+ <=> Ubiquinol + NAD+ + 4 H+ (R11945, EC 7.1.1.2). Catalysed by NADH-quinone oxidoreductase subunit E: hndA_1 (SOV_14370), hndA_2 (SOV_14560), hndA_3 (SOV_44120); NADH-quinone oxidoreductase subunit F: hndC_1 (SOV_14380), hndC_2 (SOV_14590), hndC_3 (SOV_44110), hndC_4 (SOV_46440).

Other genes on the map:
- cydA (SOV_00920): (GenBank) Cytochrome bd ubiquinol oxidase subunit 1 [K00425; EC 7.1.1.7]
- cydB (SOV_00930): (GenBank) Cytochrome bd-I ubiquinol oxidase subunit 2 [K00426; EC 7.1.1.7]
- ppk (SOV_49530): (GenBank) Polyphosphate kinase [K00937; EC 2.7.4.1]
- atpB (SOV_41520): F-type H+-transporting ATPase subunit a [K02108]
- atpF (SOV_41500): F-type H+-transporting ATPase subunit b [K02109]
- atpE (SOV_41510): F-type H+-transporting ATPase subunit c [K02110]
- atpA (SOV_41480): (GenBank) ATP synthase subunit alpha [K02111; EC 7.1.2.2, 7.2.2.1]
- atpD (SOV_41460): (GenBank) ATP synthase subunit beta [K02112; EC 7.1.2.2, 7.2.2.1]
- atpH (SOV_41490): F-type H+-transporting ATPase subunit delta [K02113]
- atpC (SOV_41450): F-type H+-transporting ATPase subunit epsilon [K02114]
- atpG (SOV_41470): F-type H+-transporting ATPase subunit gamma [K02115]
- yjlD (SOV_31360): (GenBank) NADH dehydrogenase-like protein YjlD [K03885; EC 1.6.5.9]
- ppaX_1 (SOV_26330): (GenBank) Pyrophosphatase PpaX [K06019; EC 3.6.1.1]

Modules complete in this genome:
- F-type ATPase, prokaryotes and chloroplasts (M00157)
